Organism: Mus musculus (translated from human by orthology)

Regulation collected from pathway and interaction resources:
1. C1rl (Complement C1r subcomponent-like protein) activates [this gene product] [HPRD, SIGNOR; PMID 15385675]
2. Signalling regulators without a cited paper, each activates [this gene product]: Il6 [Wang]
3. Signalling regulators without a cited paper, each inhibits [this gene product]: Il6st [Wang]
4. Cebpb (CCAAT/enhancer-binding protein beta) induces transcription of [this gene product] [ExTRI, RegNetwork, TFactS, TRED, TRRUST, DoRothEA confidence A; PMID 10445852, 11027530, 11316061, 11331273, 14661730, 16172914, 20155810, 21917825]
5. Cebpa (CCAAT/enhancer-binding protein alpha) induces transcription of [this gene product] [DoRothEA-A, ExTRI, HTRI, HTRIdb, NTNU.Curated, PAZAR, RegNetwork, TFactS, TRED, DoRothEA confidence A; PMID 12074569, 14661730, 16172914]
6. Sp3 (Transcription factor Sp3) induces transcription of [this gene product] [ExTRI, HTRI, HTRIdb, DoRothEA confidence D; PMID 12021177, 12088866, 12888570]
7. Nr3c1 (Glucocorticoid receptor) induces transcription of [this gene product] [ExTRI, GEREDB, NTNU.Curated; PMID 20155810, 9169415]
8. Sp1 induces transcription of [this gene product] [DoRothEA-A, ExTRI, HTRI, HTRIdb, TRRUST, DoRothEA confidence A; PMID 12088866, 12888570]
9. Nr1i2 (Nuclear receptor subfamily 1 group I member 2) induces transcription of [this gene product] [TRRUST, DoRothEA confidence D; PMID 19723538]
10. Smad4 (SMAD family member 4) induces transcription of [this gene product] [TRRUST, DoRothEA confidence D; PMID 11331273]
11. Binding partners, no direction known: Apoe [IntAct, Lit-BM-17, SPIKE; PMID 19758344]

Target: Hp
Identifier: Q61646
Protein name: Haptoglobin